Organism: Mus musculus (translated from human by orthology)

Regulation collected from pathway and interaction resources:
Signalling regulators without a cited paper, each activates [this gene product]: Bdnf, Vip [Wang]
Signalling regulators without a cited paper, each inhibits [this gene product]: Crh, Inhbe, Npy, Pyy [Wang]
Thrb (Thyroid hormone receptor beta) induces transcription of [this gene product] [ExTRI, GEREDB, PAZAR, TFactS; PMID 11306605, 12089358, 1480171, 16930836, 16936638, 8837332, 9312095, 9605924, 9827656, 11134186, 7565802, 9140079]
Creb1 (Cyclic AMP-responsive element-binding protein 1) induces transcription of [this gene product] [DoRothEA-A, ExTRI, NTNU.Curated, PAZAR, RegNetwork, TRED, TRRUST, DoRothEA confidence A; PMID 11134186, 12113951, 18427988, 20136691, 9827656]
Esr1 (Estrogen receptor) induces transcription of [this gene product] [DoRothEA-A, HTRI, HTRIdb, PAZAR, DoRothEA confidence A; PMID 20034404]
Gata2 (Endothelial transcription factor GATA-2) induces transcription of [this gene product] [SIGNOR; PMID 33201916]
Klf4 (Krueppel-like factor 4) induces transcription of [this gene product] [ExTRI, NTNU.Curated; PMID 21182892]
Nr3c1 (Glucocorticoid receptor) represses transcription of [this gene product] [ExTRI, NTNU.Curated; PMID 20136691]

Target: Trh
Identifier: Q62361
Protein name: Pro-thyrotropin-releasing hormone